Organism: Longispora fulva. Proteins placed by automatic annotation (unreviewed entries).

Sub-pathway: S-adenosyl-L-methionine from L-methionine
Step 1 of 1: methionine adenosyltransferase (EC 2.5.1.6). Genes: metK (IW245_008025, A0A8J7KPY5)
  L-methionine + ATP + H2O = S-adenosyl-L-methionine + phosphate + diphosphate [RHEA:21080]

Pathway: S-adenosyl-L-methionine biosynthesis (amino-acid biosynthesis) in Longispora fulva.
